Isopentenyl diphosphate biosynthesis via DXP pathway in Schinkia azotoformans LMG 9581

Class: Isoprenoid biosynthesis. Proteins placed by automatic annotation (unreviewed entries).

Sub-pathway: isopentenyl diphosphate from 1-deoxy-D-xylulose 5-phosphate
Step 1 of 6: 1-deoxy-D-xylulose-5-phosphate reductoisomerase (EC 1.1.1.267). Genes: dxr (BAZO_15694, K6CUJ2)
  2-C-methyl-D-erythritol 4-phosphate + NADP(+) = 1-deoxy-D-xylulose 5-phosphate + NADPH + H(+) [RHEA:13717]
Step 2 of 6: 2-C-methyl-D-erythritol 4-phosphate cytidylyltransferase (EC 2.7.7.60). Genes: ispD (BAZO_20638, K6BUU6)
  2-C-methyl-D-erythritol 4-phosphate + CTP + H(+) = 4-CDP-2-C-methyl-D-erythritol + diphosphate [RHEA:13429]
Step 3 of 6: 4-(cytidine 5'-diphospho)-2-C-methyl-D-erythritol kinase (EC 2.7.1.148). Genes: ipk (BAZO_13734, K6BZU7)
  4-CDP-2-C-methyl-D-erythritol + ATP = 4-CDP-2-C-methyl-D-erythritol 2-phosphate + ADP + H(+) [RHEA:18437]
Step 4 of 6: 2-C-methyl-D-erythritol 2,4-cyclodiphosphate synthase (EC 4.6.1.12). Genes: ispF (BAZO_20643, K6DPH3)
  4-CDP-2-C-methyl-D-erythritol 2-phosphate = 2-C-methyl-D-erythritol 2,4-cyclic diphosphate + CMP [RHEA:23864]
Step 5 of 6: (E)-4-hydroxy-3-methylbut-2-enyl-diphosphate synthase (flavodoxin) (EC 1.17.7.3). Genes: ispG (BAZO_21143, K6CQ42)
  (2E)-4-hydroxy-3-methylbut-2-enyl diphosphate + oxidized [flavodoxin] + H2O + 2 H(+) = 2-C-methyl-D-erythritol 2,4-cyclic diphosphate + reduced [flavodoxin] [RHEA:43604]
Step 6 of 6: 4-hydroxy-3-methylbut-2-enyl diphosphate reductase (EC 1.17.7.4). Genes: ispH (BAZO_21173, K6D2V5)
  dimethylallyl diphosphate + 2 oxidized [2Fe-2S]-[ferredoxin] + H2O = (2E)-4-hydroxy-3-methylbut-2-enyl diphosphate + 2 reduced [2Fe-2S]-[ferredoxin] + 2 H(+) [RHEA:24825]
  isopentenyl diphosphate + 2 oxidized [2Fe-2S]-[ferredoxin] + H2O = (2E)-4-hydroxy-3-methylbut-2-enyl diphosphate + 2 reduced [2Fe-2S]-[ferredoxin] + 2 H(+) [RHEA:24488]
